# evm.TU.supercontig_6.121 targets

Organism: Carica papaya
Source: PlantRegMap
Method: promoter scan with the factor's binding motif, no further support

Genes with the motif in their promoter (448):
evm.TU.contig_29152, evm.TU.contig_29844, evm.TU.contig_30984, evm.TU.contig_31100, evm.TU.contig_31465, evm.TU.contig_32224, evm.TU.contig_32740, evm.TU.contig_33192, evm.TU.contig_34892, evm.TU.contig_35429, evm.TU.contig_35553, evm.TU.contig_35773, evm.TU.contig_35820, evm.TU.contig_36602, evm.TU.contig_37070, evm.TU.contig_37387, evm.TU.contig_39162, evm.TU.contig_39415, evm.TU.contig_39954, evm.TU.contig_40192, evm.TU.contig_40305, evm.TU.contig_40419, evm.TU.contig_41614, evm.TU.contig_43122, evm.TU.contig_43591,
evm.TU.contig_44271, evm.TU.contig_44326, evm.TU.contig_44828, evm.TU.contig_46822, evm.TU.contig_47084, evm.TU.contig_48066, evm.TU.contig_48079, evm.TU.contig_48203, evm.TU.supercontig_0.1, evm.TU.supercontig_0.110, evm.TU.supercontig_0.136, evm.TU.supercontig_0.166, evm.TU.supercontig_1.142, evm.TU.supercontig_1.170, evm.TU.supercontig_1.234, evm.TU.supercontig_1.276, evm.TU.supercontig_1.316, evm.TU.supercontig_1.376, evm.TU.supercontig_1.437, evm.TU.supercontig_10.200, evm.TU.supercontig_10.24, evm.TU.supercontig_10.258, evm.TU.supercontig_10.52, evm.TU.supercontig_100.30, evm.TU.supercontig_1003.1,
evm.TU.supercontig_101.14, evm.TU.supercontig_102.1, evm.TU.supercontig_103.4, evm.TU.supercontig_103.60, evm.TU.supercontig_103.66, evm.TU.supercontig_103.87, evm.TU.supercontig_104.3, evm.TU.supercontig_104.4, evm.TU.supercontig_104.60, evm.TU.supercontig_104.80, evm.TU.supercontig_104.81, evm.TU.supercontig_105.6, evm.TU.supercontig_106.2, evm.TU.supercontig_106.29, evm.TU.supercontig_106.33, evm.TU.supercontig_106.45, evm.TU.supercontig_106.55, evm.TU.supercontig_106.80, evm.TU.supercontig_107.119, evm.TU.supercontig_107.17, evm.TU.supercontig_107.49, evm.TU.supercontig_107.69, evm.TU.supercontig_108.54, evm.TU.supercontig_1084.1, evm.TU.supercontig_1084.2,
evm.TU.supercontig_1096.1, evm.TU.supercontig_1097.3, evm.TU.supercontig_11.107, evm.TU.supercontig_11.154, evm.TU.supercontig_11.77, evm.TU.supercontig_110.23, evm.TU.supercontig_111.22, evm.TU.supercontig_114.1, evm.TU.supercontig_114.35, evm.TU.supercontig_115.18, evm.TU.supercontig_115.50, evm.TU.supercontig_116.28, evm.TU.supercontig_116.3, evm.TU.supercontig_116.40, evm.TU.supercontig_116.6, evm.TU.supercontig_117.29, evm.TU.supercontig_117.3, evm.TU.supercontig_117.76, evm.TU.supercontig_119.43, evm.TU.supercontig_119.50, evm.TU.supercontig_119.54, evm.TU.supercontig_12.142, evm.TU.supercontig_12.188, evm.TU.supercontig_12.19, evm.TU.supercontig_12.197,
evm.TU.supercontig_12.222, evm.TU.supercontig_12.239, evm.TU.supercontig_12.307, evm.TU.supercontig_12.72, evm.TU.supercontig_122.42, evm.TU.supercontig_123.20, evm.TU.supercontig_126.29, evm.TU.supercontig_127.52, evm.TU.supercontig_129.40, evm.TU.supercontig_13.132, evm.TU.supercontig_13.165, evm.TU.supercontig_13.195, evm.TU.supercontig_13.7, evm.TU.supercontig_13.83, evm.TU.supercontig_130.57, evm.TU.supercontig_132.2, evm.TU.supercontig_132.32, evm.TU.supercontig_135.16, evm.TU.supercontig_135.41, evm.TU.supercontig_138.21, evm.TU.supercontig_139.10, evm.TU.supercontig_14.110, evm.TU.supercontig_14.169, evm.TU.supercontig_14.241, evm.TU.supercontig_140.26,
evm.TU.supercontig_142.14, evm.TU.supercontig_142.50, evm.TU.supercontig_145.23, evm.TU.supercontig_1461.2, evm.TU.supercontig_148.44, evm.TU.supercontig_15.5, evm.TU.supercontig_15.91, evm.TU.supercontig_151.16, evm.TU.supercontig_151.43, evm.TU.supercontig_152.34, evm.TU.supercontig_157.31, evm.TU.supercontig_157.45, evm.TU.supercontig_159.31, evm.TU.supercontig_16.141, evm.TU.supercontig_161.3, evm.TU.supercontig_161.33, evm.TU.supercontig_162.8, evm.TU.supercontig_1626.1, evm.TU.supercontig_166.14, evm.TU.supercontig_166.20, evm.TU.supercontig_166.44, evm.TU.supercontig_168.10, evm.TU.supercontig_169.21, evm.TU.supercontig_169.4, evm.TU.supercontig_17.118,
evm.TU.supercontig_17.199, evm.TU.supercontig_17.211, evm.TU.supercontig_17.219, evm.TU.supercontig_170.38, evm.TU.supercontig_171.12, evm.TU.supercontig_171.18, evm.TU.supercontig_174.11, evm.TU.supercontig_175.17, evm.TU.supercontig_175.5, evm.TU.supercontig_1771.2, evm.TU.supercontig_179.50, evm.TU.supercontig_18.196, evm.TU.supercontig_18.211, evm.TU.supercontig_18.223, evm.TU.supercontig_181.17, evm.TU.supercontig_182.28, evm.TU.supercontig_183.32, evm.TU.supercontig_183.5, evm.TU.supercontig_183.6, evm.TU.supercontig_187.6, evm.TU.supercontig_188.22, evm.TU.supercontig_1880.1, evm.TU.supercontig_1890.1, evm.TU.supercontig_19.139, evm.TU.supercontig_19.168,
evm.TU.supercontig_19.198, evm.TU.supercontig_19.201, evm.TU.supercontig_19.62, evm.TU.supercontig_19.85, evm.TU.supercontig_190.26, evm.TU.supercontig_192.10, evm.TU.supercontig_195.17, evm.TU.supercontig_197.1, evm.TU.supercontig_198.36, evm.TU.supercontig_199.6, evm.TU.supercontig_2.238, evm.TU.supercontig_2.242, evm.TU.supercontig_2.273, evm.TU.supercontig_2.324, evm.TU.supercontig_2.339, evm.TU.supercontig_2.350, evm.TU.supercontig_2.401, evm.TU.supercontig_2.418, evm.TU.supercontig_2.44, evm.TU.supercontig_2.440, evm.TU.supercontig_20.125, evm.TU.supercontig_20.162, evm.TU.supercontig_20.69, evm.TU.supercontig_20.79, evm.TU.supercontig_2016.1,
evm.TU.supercontig_202.1, evm.TU.supercontig_209.41, evm.TU.supercontig_210.6, evm.TU.supercontig_2126.1, evm.TU.supercontig_22.46, evm.TU.supercontig_223.3, evm.TU.supercontig_223.6, evm.TU.supercontig_224.9, evm.TU.supercontig_229.16, evm.TU.supercontig_23.24, evm.TU.supercontig_23.70, evm.TU.supercontig_234.11, evm.TU.supercontig_2355.1, evm.TU.supercontig_240.3, evm.TU.supercontig_246.6, evm.TU.supercontig_25.16, evm.TU.supercontig_25.208, evm.TU.supercontig_2512.1, evm.TU.supercontig_258.7, evm.TU.supercontig_259.5, evm.TU.supercontig_259.6, evm.TU.supercontig_26.14, evm.TU.supercontig_26.27, evm.TU.supercontig_26.278, evm.TU.supercontig_26.76,
evm.TU.supercontig_26.81, evm.TU.supercontig_2658.2, evm.TU.supercontig_27.100, evm.TU.supercontig_27.170, evm.TU.supercontig_27.196, evm.TU.supercontig_278.2, evm.TU.supercontig_28.102, evm.TU.supercontig_28.120, evm.TU.supercontig_28.15, evm.TU.supercontig_28.159, evm.TU.supercontig_287.3, evm.TU.supercontig_289.4, evm.TU.supercontig_29.42, evm.TU.supercontig_3.220, evm.TU.supercontig_3.299, evm.TU.supercontig_3.311, evm.TU.supercontig_3.472, evm.TU.supercontig_30.29, evm.TU.supercontig_30.82, evm.TU.supercontig_3019.1, evm.TU.supercontig_3079.1, evm.TU.supercontig_309.1, evm.TU.supercontig_3174.1, evm.TU.supercontig_32.123, evm.TU.supercontig_32.17,
evm.TU.supercontig_32.40, evm.TU.supercontig_3257.1, evm.TU.supercontig_33.198, evm.TU.supercontig_33.77, evm.TU.supercontig_331.6, evm.TU.supercontig_34.119, evm.TU.supercontig_34.144, evm.TU.supercontig_34.163, evm.TU.supercontig_34.216, evm.TU.supercontig_34.36, evm.TU.supercontig_3473.1, evm.TU.supercontig_35.32, evm.TU.supercontig_357.4, evm.TU.supercontig_36.101, evm.TU.supercontig_36.2, evm.TU.supercontig_36.39, evm.TU.supercontig_36.7, evm.TU.supercontig_36.72, evm.TU.supercontig_37.204, evm.TU.supercontig_37.207, evm.TU.supercontig_37.228, evm.TU.supercontig_37.75, evm.TU.supercontig_37.84, evm.TU.supercontig_37.88, evm.TU.supercontig_37.98,
evm.TU.supercontig_376.4, evm.TU.supercontig_3902.1, evm.TU.supercontig_4.159, evm.TU.supercontig_4.162, evm.TU.supercontig_4.35, evm.TU.supercontig_4.64, evm.TU.supercontig_40.8, evm.TU.supercontig_418.8, evm.TU.supercontig_42.15, evm.TU.supercontig_42.19, evm.TU.supercontig_42.49, evm.TU.supercontig_42.64, evm.TU.supercontig_423.1, evm.TU.supercontig_43.126, evm.TU.supercontig_43.136, evm.TU.supercontig_43.8, evm.TU.supercontig_44.58, evm.TU.supercontig_44.64, evm.TU.supercontig_45.2, evm.TU.supercontig_450.2, evm.TU.supercontig_452.3, evm.TU.supercontig_4559.1, evm.TU.supercontig_4598.1, evm.TU.supercontig_46.112, evm.TU.supercontig_46.138,
evm.TU.supercontig_46.14, evm.TU.supercontig_46.52, evm.TU.supercontig_462.2, evm.TU.supercontig_47.69, evm.TU.supercontig_47.71, evm.TU.supercontig_47.88, evm.TU.supercontig_48.102, evm.TU.supercontig_48.103, evm.TU.supercontig_48.126, evm.TU.supercontig_48.42, evm.TU.supercontig_48.55, evm.TU.supercontig_49.117, evm.TU.supercontig_49.23, evm.TU.supercontig_49.43, evm.TU.supercontig_4994.1, evm.TU.supercontig_5.109, evm.TU.supercontig_5.122, evm.TU.supercontig_5.153, evm.TU.supercontig_5.185, evm.TU.supercontig_5.232, evm.TU.supercontig_5.243, evm.TU.supercontig_5.244, evm.TU.supercontig_5.287, evm.TU.supercontig_5.308, evm.TU.supercontig_5.359,
evm.TU.supercontig_50.106, evm.TU.supercontig_50.42, evm.TU.supercontig_50.87, evm.TU.supercontig_50.88, evm.TU.supercontig_51.57, evm.TU.supercontig_51.8, evm.TU.supercontig_52.115, evm.TU.supercontig_52.164, evm.TU.supercontig_52.166, evm.TU.supercontig_52.42, evm.TU.supercontig_52.80, evm.TU.supercontig_52.91, evm.TU.supercontig_53.103, evm.TU.supercontig_53.141, evm.TU.supercontig_53.150, evm.TU.supercontig_53.87, evm.TU.supercontig_530.4, evm.TU.supercontig_54.29, evm.TU.supercontig_55.123, evm.TU.supercontig_55.139, evm.TU.supercontig_550.2, evm.TU.supercontig_57.25, evm.TU.supercontig_57.33, evm.TU.supercontig_57.84, evm.TU.supercontig_571.1,
evm.TU.supercontig_59.17, evm.TU.supercontig_59.9, evm.TU.supercontig_6.44, evm.TU.supercontig_6.88, evm.TU.supercontig_60.13, evm.TU.supercontig_60.60, evm.TU.supercontig_603.1, evm.TU.supercontig_61.34, evm.TU.supercontig_62.130, evm.TU.supercontig_62.94, evm.TU.supercontig_63.48, evm.TU.supercontig_631.1, evm.TU.supercontig_631.3, evm.TU.supercontig_64.155, evm.TU.supercontig_64.2, evm.TU.supercontig_64.20, evm.TU.supercontig_64.3, evm.TU.supercontig_64.49, evm.TU.supercontig_64.95, evm.TU.supercontig_65.114, evm.TU.supercontig_65.117, evm.TU.supercontig_66.52, evm.TU.supercontig_66.92, evm.TU.supercontig_677.5, evm.TU.supercontig_69.28,
evm.TU.supercontig_69.85, evm.TU.supercontig_698.4, evm.TU.supercontig_7.107, evm.TU.supercontig_7.124, evm.TU.supercontig_7.190, evm.TU.supercontig_7.220, evm.TU.supercontig_7.225, evm.TU.supercontig_7.243, evm.TU.supercontig_7.56, evm.TU.supercontig_7.64, evm.TU.supercontig_7.66, evm.TU.supercontig_70.100, evm.TU.supercontig_70.123, evm.TU.supercontig_71.51, evm.TU.supercontig_72.40, evm.TU.supercontig_73.33, evm.TU.supercontig_75.12, evm.TU.supercontig_78.58, evm.TU.supercontig_78.76, evm.TU.supercontig_8.103, evm.TU.supercontig_8.107, evm.TU.supercontig_8.173, evm.TU.supercontig_8.177, evm.TU.supercontig_8.56, evm.TU.supercontig_8.64,
evm.TU.supercontig_8.88, evm.TU.supercontig_80.55, evm.TU.supercontig_80.56, evm.TU.supercontig_81.146, evm.TU.supercontig_81.19, evm.TU.supercontig_81.53, evm.TU.supercontig_83.23, evm.TU.supercontig_83.24, evm.TU.supercontig_83.44, evm.TU.supercontig_84.108, evm.TU.supercontig_84.13, evm.TU.supercontig_84.14, evm.TU.supercontig_84.41, evm.TU.supercontig_84.53, evm.TU.supercontig_85.110, evm.TU.supercontig_85.130, evm.TU.supercontig_85.30, evm.TU.supercontig_87.109, evm.TU.supercontig_89.29, evm.TU.supercontig_89.63, evm.TU.supercontig_89.9, evm.TU.supercontig_9.249, evm.TU.supercontig_9.253, evm.TU.supercontig_9.254, evm.TU.supercontig_9.352,
evm.TU.supercontig_90.44, evm.TU.supercontig_90.55, evm.TU.supercontig_90.56, evm.TU.supercontig_92.4, evm.TU.supercontig_92.57, evm.TU.supercontig_92.58, evm.TU.supercontig_94.30, evm.TU.supercontig_945.1, evm.TU.supercontig_95.13, evm.TU.supercontig_96.73, evm.TU.supercontig_967.2, evm.TU.supercontig_97.26, evm.TU.supercontig_98.39, gevm.TU.contig_28380.1, gevm.TU.contig_28509.2, gevm.TU.contig_29044.1, gevm.TU.contig_30095.3, gevm.TU.contig_31827.1, gevm.TU.contig_33276.1, gevm.TU.contig_33733.2, gevm.TU.contig_34179.2, gevm.TU.contig_35984.1, gevm.TU.contig_39171.1
